betulinate biosynthesis

Organism: Capsicum annuum
Source: CannuumCyc enzyme list, placed on PMN pathways by enzyme name (computationally predicted pathway/genome database)

Identifier: PWY-7067
Pathway class: Triterpenoid Biosynthesis
Linked pathways: lupeol -> lupeol biosynthesis
Evidence in the reference record: computational

Summary (from the reference record of this pathway):
Betulinate is a hydroxyl pentacyclic triterpenoic acid that occurs naturally in many plants. As many other triterpenoids betulinate (betulinic acid) has been reported to exhibit a variety of pharmacological effects such as cytotoxic activity [PMID 18835348], activation of insulin secretion in pancreatic β-cells [PMID 14733500], anti-human immunodeficiency virus (HIV) activities [PMID 19520182] and antitumor activity [PMID 20075711] by inducing apoptosis in tumor cells [PMID 15802021]. The cyclization of 2,3-oxidosqualene to form lupeol in this pathway is catalyzed by a oxidosqualene cyclase (lupeol synthase) (see lupeol biosynthesis). A microsomal cytochrome P450-dependent oxidase (CYP716A12) catalyzes a series of oxidation reactions at C-28 of the lupeol backbone which results in the formation of betulinate through the intermediates betulin and probably betulinic aldehyde. The multifunctional lupeol 28-oxidase (CYP716A12) was not only able to carry out the three sequential oxidation steps from lupeol towards betulinate but was also found to catalyze the three-step-oxidation of both α-amyrin to form ursolate (acting as α-amyrin 28-oxidase, see ursolate biosynthesis) and β-amyrin to biosynthesize oleanolate (acting as β-amyrin 28-oxidase, see oleanolate biosynthesis) [PMID 22039103]. Besides the multifunctional Medicago lupeol 28-oxidase another cytochrome P450-dependent oxidase (CYP716A15) has been identified in Vitis vinifera through coexpression analysis and shown to catalyze the same series of oxidations on C-28 of the lupeol core structure to form betulinate [PMID 22039103]. Such multifunctional cytochrome P450's functionalizing substrate backbones with a series of oxidative steps have also been reported in the formation of another triterpenoid, i.e. glycyrrhetinate (see glycyrrhetinate biosynthesis) where β-amyrin 11-oxidase (CYP88D6) and 11-oxo-β-amyrin 30-oxidase (CYP72A154) have been shown to carry out a sequential two (on C-11) and three-step substrate oxidation (on C-30), respectively [PMID 18779566] [PMID 22128119].

Reaction steps:
1. lupeol + NADPH + dioxygen + H+ => betulin + NADP+ + H2O (EC 1.14.13; RXN-13497)
   enzyme: beta-amyrin 28-monooxygenase, encoded by CA10g02550, CA05g17100, CA01g18170, CA02g00690, CA05g09430, CA05g14830, CA06g14070, CA06g14080, CA07g10250, CA07g10260, CA09g14800
2. betulin + NADPH + H+ + dioxygen => betulinic aldehyde + NADP+ + 2 H2O (EC 1.14.19; RXN-13498)
   enzyme: beta-amyrin 28-monooxygenase, encoded by CA10g02550, CA05g17100, CA01g18170, CA02g00690, CA05g09430, CA05g14830, CA06g14070, CA06g14080, CA07g10250, CA07g10260, CA09g14800
3. betulinic aldehyde + NADPH + dioxygen => betulinate + NADP+ + H2O (EC 1.14.13; RXN-13499)
   enzyme: beta-amyrin 28-monooxygenase, encoded by CA10g02550, CA05g17100, CA01g18170, CA02g00690, CA05g09430, CA05g14830, CA06g14070, CA06g14080, CA07g10250, CA07g10260, CA09g14800

Genes (11): CA10g02550, CA05g17100, CA01g18170, CA02g00690, CA05g09430, CA05g14830, CA06g14070, CA06g14080, CA07g10250, CA07g10260, CA09g14800
